Tetrahydrofolate biosynthesis in Seongchinamella unica

Class: Cofactor biosynthesis. Proteins placed by automatic annotation (unreviewed entries).

Sub-pathway: 2-amino-4-hydroxy-6-hydroxymethyl-7,8-dihydropteridine diphosphate from 7,8-dihydroneopterin triphosphate
Step 3 of 4: dihydroneopterin aldolase (EC 4.1.2.25); 7,8-dihydroneopterin epimerase (EC 5.1.99.8). Genes: folB (E2F43_18120, A0A4R5LN71)
  7,8-dihydroneopterin = 6-hydroxymethyl-7,8-dihydropterin + glycolaldehyde [RHEA:10540]
  7,8-dihydroneopterin = 7,8-dihydromonapterin [RHEA:45328]

Sub-pathway: 7,8-dihydrofolate from 2-amino-4-hydroxy-6-hydroxymethyl-7,8-dihydropteridine diphosphate and 4-aminobenzoate
Step 2 of 2: tetrahydrofolate synthase (EC 6.3.2.17); dihydrofolate synthase (EC 6.3.2.12). Genes: folC (E2F43_09305, A0A4R5LSJ9)
  (6S)-5,6,7,8-tetrahydrofolyl-(gamma-L-Glu)(n) + L-glutamate + ATP = (6S)-5,6,7,8-tetrahydrofolyl-(gamma-L-Glu)(n+1) + ADP + phosphate + H(+) [RHEA:10580]
  7,8-dihydropteroate + L-glutamate + ATP = 7,8-dihydrofolate + ADP + phosphate + H(+) [RHEA:23584]
  10-formyltetrahydrofolyl-(gamma-L-Glu)(n) + L-glutamate + ATP = 10-formyltetrahydrofolyl-(gamma-L-Glu)(n+1) + ADP + phosphate + H(+) [RHEA:51904]
  (6R)-5,10-methylenetetrahydrofolyl-(gamma-L-Glu)(n) + L-glutamate + ATP = (6R)-5,10-methylenetetrahydrofolyl-(gamma-L-Glu)(n+1) + ADP + phosphate + H(+) [RHEA:51912]

Sub-pathway: 5,6,7,8-tetrahydrofolate from 7,8-dihydrofolate
Step 1 of 1: dihydrofolate reductase (EC 1.5.1.3). Genes: E2F43_03725 (A0A4R5LVA0), E2F43_04790 (A0A4R5LX19)
  (6S)-5,6,7,8-tetrahydrofolate + NADP(+) = 7,8-dihydrofolate + NADPH + H(+) [RHEA:15009]

Not placed at a step:
Other members. Genes: folK (E2F43_18115, A0A4R5LN63), folK (E2F43_13730, A0A4R5LQ15)
